# Protein homeostasis > ubiquitin-proteasome system > ubiquitin-fold protein deconjugation > ubiquitin deconjugation > UCH deubiquitinase activities > deubiquitinase (UCH3)

Organism: Cardamine hirsuta
Source: MapMan bin assignment (PLAZA 5.0)

Genes assigned to this bin (1):
- CARHR224210

Identifier: 19.2.3.1.3.2
Parent bin: Protein homeostasis > ubiquitin-proteasome system > ubiquitin-fold protein deconjugation > ubiquitin deconjugation > UCH deubiquitinase activities
